MapMan bin: Coenzyme metabolism > prenylquinone biosynthesis > ubiquinone biosynthesis > C-methyltransferase (COQ5)
Species: Lotus japonicus
Database: MapMan bin assignment (PLAZA 5.0)
Identifier: 7.8.3.3
Parent bin: Coenzyme metabolism > prenylquinone biosynthesis > ubiquinone biosynthesis

Genes assigned to this bin (1):
- Lj3g0005475
